Glutamine biosynthesis in Candidatus Aenigmarchaeota archaeon

Genome GCA_016432325.1 (Other_Archaea); 1 of 6 orthologous groups present.

- GdhA, Glutamate dehydrogenase (COG0334; EC 1.4.1.2;EC 1.4.1.4): HYS81_01495 (QQG40065.1, 396 aa)
Not found in this genome: GlnA (COG0174), GltB1 (COG0067), GltB2 (COG0069), GltB3 (COG0070), GltD (COG0493)
